Protein lipoylation via endogenous pathway in Rugosimonospora africana

Class: Protein modification. Proteins placed by automatic annotation (unreviewed entries).

Sub-pathway: protein N(6)-(lipoyl)lysine from octanoyl-[acyl-carrier-protein]
Step 1 of 2: lipoyl(octanoyl) transferase (EC 2.3.1.181). Genes: lipB_1 (Raf01_00890, A0A8J3QLS0), lipB_2 (Raf01_69240, A0A8J3QZ74)
  octanoyl-[ACP] + L-lysyl-[protein] = N(6)-octanoyl-L-lysyl-[protein] + holo-[ACP] + H(+) [RHEA:17665]
Step 2 of 2: lipoyl synthase (EC 2.8.1.8). Genes: lipA (Raf01_69270, A0A8J3QZU3)
  [[Fe-S] cluster scaffold protein carrying a second [4Fe-4S](2+) cluster] + N(6)-octanoyl-L-lysyl-[protein] + 2 oxidized [2Fe-2S]-[ferredoxin] + 2 S-adenosyl-L-methionine + 4 H(+) = [[Fe-S] cluster scaffold protein] + N(6)-[(R)-dihydrolipoyl]-L-lysyl-[protein] + 4 Fe(3+) + 2 hydrogen sulfide + 2 5'-deoxyadenosine + 2 L-methionine + 2 reduced [2Fe-2S]-[ferredoxin] [RHEA:16585]
